FMN biosynthesis in Streptococcus milleri

Class: Cofactor biosynthesis. Proteins placed by automatic annotation (unreviewed entries).

Sub-pathway: FMN from riboflavin (ATP route)
Step 1 of 1: riboflavin kinase (EC 2.7.1.26); FAD synthase (EC 2.7.7.2). Genes: ribF (NCTC11063_00708, A0A380L738)
  riboflavin + ATP = FMN + ADP + H(+) [RHEA:14357]
  FMN + ATP + H(+) = FAD + diphosphate [RHEA:17237]
